# APOB
Organism: Sus scrofa

Receptors in cell-cell communication lists:
ENO1: listed by ConnectomeDB2025; inferred from the human pair; PMID 29997113
LDLR (Low-density lipoprotein receptor (Fragment)): listed by ConnectomeDB2025; inferred from the human pair; PMID 11327878, 12031600
LRP2 (Low-density lipoprotein receptor-related protein 2): listed by ConnectomeDB2025; inferred from the human pair; PMID 10330424
LRP6: listed by ConnectomeDB2025; inferred from the human pair; PMID 18948618
OLR1 (Oxidized low-density lipoprotein receptor 1): listed by ConnectomeDB2025; inferred from the human pair; PMID 9763524
SCARB1 (Scavenger receptor class B member 1): listed by ConnectomeDB2025; inferred from the human pair; PMID 23812625
TREM2: listed by ConnectomeDB2025; inferred from the human pair; PMID 27477018